A KEGG organism pathway
Organism: Fructilactobacillus cliffordii (Prokaryotes > Bacteria > Bacilli > Fructilactobacillus)
The steps and any description are KEGG's general ones. This genome's genes are matched to them by orthology.

Reaction sequence 1 (genes listed for only part of it)
1. Chorismate <=> Isochorismate (R01717, EC 5.4.4.2). Catalysed by menaquinone-specific isochorismate synthase: M3M38_04800.
2. Isochorismate => 2-Succinyl-5-enolpyruvyl-6-hydroxy-3-cyclohexene-1-carboxylate. Isochorismate + 2-Oxoglutarate <=> 2-Succinyl-5-enolpyruvyl-6-hydroxy-3-cyclohexene-1-carboxylate + CO2 (R08165, EC 2.2.1.9). Catalysed by 2-succinyl-5-enolpyruvyl-6-hydroxy-3-cyclohexene-1-carboxylate synthase: menD (M3M38_04795).
3. 2-Succinyl-5-enolpyruvyl-6-hydroxy-3-cyclohexene-1-carboxylate => (1R,6R)-6-Hydroxy-2-succinylcyclohexa-2,4-diene-1-carboxylate. 2-Succinyl-5-enolpyruvyl-6-hydroxy-3-cyclohexene-1-carboxylate <=> (1R,6R)-6-Hydroxy-2-succinylcyclohexa-2,4-diene-1-carboxylate + Pyruvate (R08166, EC 4.2.99.20). Catalysed by 2-succinyl-6-hydroxy-2,4-cyclohexadiene-1-carboxylate synthase: menH (M3M38_04790).
4. (1R,6R)-6-Hydroxy-2-succinylcyclohexa-2,4-diene-1-carboxylate => 2-Succinylbenzoate. 2-Succinylbenzoate + H2O <=> (1R,6R)-6-Hydroxy-2-succinylcyclohexa-2,4-diene-1-carboxylate (R04031, EC 4.2.1.113). Catalysed by o-succinylbenzoate synthase: M3M38_04785.
5. 2-Succinylbenzoate => 2-Succinylbenzoyl-CoA. ATP + 2-Succinylbenzoate + CoA <=> AMP + Diphosphate + 2-Succinylbenzoyl-CoA (R04030, EC 6.2.1.26). Catalysed by o-succinylbenzoate---CoA ligase: M3M38_04650.
6. 2-Succinylbenzoyl-CoA <=> 1,4-Dihydroxy-2-naphthoyl-CoA. 2-Succinylbenzoyl-CoA <=> 1,4-Dihydroxy-2-naphthoyl-CoA + H2O (R07263, EC 4.1.3.36). Catalysed by naphthoate synthase: menB (M3M38_04655).
7. 1,4-Dihydroxy-2-naphthoyl-CoA => 1,4-Dihydroxy-2-naphthoate. 1,4-Dihydroxy-2-naphthoyl-CoA + H2O <=> 1,4-Dihydroxy-2-naphthoate + CoA (R07262, EC 3.1.2.28). Catalysed by 1,4-dihydroxy-2-naphthoyl-CoA hydrolase: M3M38_04660.
8. 1,4-Dihydroxy-2-naphthoate + all-trans-Polyprenyl diphosphate => Demethylmenaquinol. all-trans-Polyprenyl diphosphate + 1,4-Dihydroxy-2-naphthoate <=> Demethylmenaquinol + Diphosphate + CO2 (R10757, EC 2.5.1.74). Catalysed by 1,4-dihydroxy-2-naphthoate polyprenyltransferase: M3M38_04355.
9. Demethylmenaquinol => Menaquinol. Reaction R09736. No gene is listed for this step.

Further reactions
  Phylloquinone => Phylloquinol. Phylloquinone + NADH + H+ <=> Phylloquinol + NAD+ (R03816, EC 1.6.5.2). Catalysed by NAD(P)H dehydrogenase (quinone): M3M38_03805.
  Menaquinone => Menaquinol. Menaquinone + H+ + NADH <=> Menaquinol + NAD+ (R02964, EC 1.6.5.2). Catalysed by NAD(P)H dehydrogenase (quinone): M3M38_03805.

Name of this pathway: Ubiquinone and other terpenoid-quinone biosynthesis - Fructilactobacillus cliffordii
KEGG pathway fcli00130
Class: Metabolism > Metabolism of cofactors and vitamins
